Organism: Beta vulgaris subsp. vulgaris
Source: MapMan bin assignment (MapMan store resource 534)

Genes assigned to this bin (7):
bv2_044160_merq, bv2_044180_jshi, bv3_056320_wfdf, bv3_068210_rdqg, bv3_069610_eapk, bv4_087830_axmy, bv8_189420_rnpq

MapMan bin: Solute transport > carrier-mediated transport > MFS superfamily > small solute transporter (BT1)
Identifier: 24.2.2.5
Parent bin: Solute transport > carrier-mediated transport > MFS superfamily
